Valine, leucine and isoleucine degradation - Amyelois transitella (navel orangeworm)
KEGG pathway atra00280
Organism: Amyelois transitella (navel orangeworm) (Eukaryotes > Animals > Insects > Lepidoptera)
Projected from a reference pathway through KEGG orthologs, so not all of it need apply to this organism.
Only part of this genome's gene assignments is listed here.
Class: Metabolism > Amino acid metabolism

## Leucine degradation, leucine => acetoacetate + acetyl-CoA (module M00036, complete in this genome)
(1) L-Leucine <=> 4-Methyl-2-oxopentanoate. Reaction R01090.
(2) 4-Methyl-2-oxopentanoate + Enzyme N6-(lipoyl)lysine => [Dihydrolipoyllysine-residue (2-methylpropanoyl)transferase] S-(3-methylbutanoyl)dihydrolipoyllysine. 4-Methyl-2-oxopentanoate + Thiamin diphosphate <=> 3-Methyl-1-hydroxybutyl-ThPP + CO2 (R07601, EC 1.2.4.4). Catalysed by 2-oxoisovalerate dehydrogenase E1 component subunit alpha: BckdhA (106134090); 2-oxoisovalerate dehydrogenase E1 component subunit beta: BckdhB (106130275). Then: 3-Methyl-1-hydroxybutyl-ThPP + Enzyme N6-(lipoyl)lysine <=> [Dihydrolipoyllysine-residue (2-methylpropanoyl)transferase] S-(3-methylbutanoyl)dihydrolipoyllysine + Thiamin diphosphate (R07602, EC 1.2.4.4). Catalysed by 2-oxoisovalerate dehydrogenase E1 component subunit alpha: BckdhA; 2-oxoisovalerate dehydrogenase E1 component subunit beta: BckdhB.
(3) [Dihydrolipoyllysine-residue (2-methylpropanoyl)transferase] S-(3-methylbutanoyl)dihydrolipoyllysine => 3-Methylbutanoyl-CoA + Enzyme N6-(dihydrolipoyl)lysine. 3-Methylbutanoyl-CoA + Enzyme N6-(dihydrolipoyl)lysine <=> CoA + [Dihydrolipoyllysine-residue (2-methylpropanoyl)transferase] S-(3-methylbutanoyl)dihydrolipoyllysine (R04097, EC 2.3.1.168). Catalysed by 2-oxoisovalerate dehydrogenase E2 component (dihydrolipoyl transacylase): 106134102.
(4) Enzyme N6-(dihydrolipoyl)lysine => Enzyme N6-(lipoyl)lysine. Enzyme N6-(dihydrolipoyl)lysine + NAD+ <=> Enzyme N6-(lipoyl)lysine + NADH + H+ (R07618, EC 1.8.1.4). Catalysed by dihydrolipoyl dehydrogenase: DLDH (106133271).
(5) From the product of step 3: 3-Methylbutanoyl-CoA => 3-Methylcrotonyl-CoA. 3-Methylbutanoyl-CoA + FAD <=> 3-Methylcrotonyl-CoA + FADH2 (R04095, EC 1.3.8.4, 1.3.8.7). Catalysed by acyl-CoA dehydrogenase: Mcad (106133967); isovaleryl-CoA dehydrogenase: Ivd (106139438).
(6) 3-Methylcrotonyl-CoA => 3-Methylglutaconyl-CoA. ATP + 3-Methylcrotonyl-CoA + HCO3- <=> ADP + Orthophosphate + 3-Methylglutaconyl-CoA (R04138, EC 6.4.1.4). Catalysed by 3-methylcrotonyl-CoA carboxylase alpha subunit: Mccc1 (106137014); 3-methylcrotonyl-CoA carboxylase beta subunit: Mccc2 (106137264).
(7) 3-Methylglutaconyl-CoA <=> (S)-3-Hydroxy-3-methylglutaryl-CoA. (S)-3-Hydroxy-3-methylglutaryl-CoA <=> 3-Methylglutaconyl-CoA + H2O (R02085, EC 4.2.1.18). Catalysed by methylglutaconyl-CoA hydratase: 106133146.
(8) (S)-3-Hydroxy-3-methylglutaryl-CoA => Acetoacetate. (S)-3-Hydroxy-3-methylglutaryl-CoA <=> Acetyl-CoA + Acetoacetate (R01360, EC 4.1.3.4). Catalysed by hydroxymethylglutaryl-CoA lyase: Hmgc (106138181).

## Further reactions
- 3-Methyl-2-oxobutanoic acid + Thiamin diphosphate => 2-Methyl-1-hydroxypropyl-ThPP. 3-Methyl-2-oxobutanoic acid + Thiamin diphosphate <=> 2-Methyl-1-hydroxypropyl-ThPP + CO2 (R07599, EC 1.2.4.4). Catalysed by 2-oxoisovalerate dehydrogenase E1 component subunit alpha: BckdhA; 2-oxoisovalerate dehydrogenase E1 component subunit beta: BckdhB.
- 2-Methyl-1-hydroxypropyl-ThPP + Enzyme N6-(lipoyl)lysine <=> [Dihydrolipoyllysine-residue (2-methylpropanoyl)transferase] S-(2-methylpropanoyl)dihydrolipoyllysine + Thiamin diphosphate (R07600, EC 1.2.4.4). Catalysed by 2-oxoisovalerate dehydrogenase E1 component subunit alpha: BckdhA; 2-oxoisovalerate dehydrogenase E1 component subunit beta: BckdhB.
- (S)-3-Methyl-2-oxopentanoic acid + Thiamin diphosphate => 2-Methyl-1-hydroxybutyl-ThPP. (S)-3-Methyl-2-oxopentanoic acid + Thiamin diphosphate <=> 2-Methyl-1-hydroxybutyl-ThPP + CO2 (R07603, EC 1.2.4.4). Catalysed by 2-oxoisovalerate dehydrogenase E1 component subunit alpha: BckdhA; 2-oxoisovalerate dehydrogenase E1 component subunit beta: BckdhB.
- Enzyme N6-(lipoyl)lysine + 2-Methyl-1-hydroxybutyl-ThPP => [Dihydrolipoyllysine-residue (2-methylpropanoyl)transferase] S-(2-methylbutanoyl)dihydrolipoyllysine + Thiamin diphosphate. 2-Methyl-1-hydroxybutyl-ThPP + Enzyme N6-(lipoyl)lysine <=> [Dihydrolipoyllysine-residue (2-methylpropanoyl)transferase] S-(2-methylbutanoyl)dihydrolipoyllysine + Thiamin diphosphate (R07604, EC 1.2.4.4). Catalysed by 2-oxoisovalerate dehydrogenase E1 component subunit alpha: BckdhA; 2-oxoisovalerate dehydrogenase E1 component subunit beta: BckdhB.
- [Dihydrolipoyllysine-residue (2-methylpropanoyl)transferase] S-(2-methylbutanoyl)dihydrolipoyllysine => (S)-2-Methylbutanoyl-CoA + Enzyme N6-(dihydrolipoyl)lysine. (S)-2-Methylbutanoyl-CoA + Enzyme N6-(dihydrolipoyl)lysine <=> CoA + [Dihydrolipoyllysine-residue (2-methylpropanoyl)transferase] S-(2-methylbutanoyl)dihydrolipoyllysine (R03174, EC 2.3.1.168). Catalysed by 2-oxoisovalerate dehydrogenase E2 component (dihydrolipoyl transacylase): 106134102.
- (S)-2-Methylbutanoyl-CoA => 2-Methylbut-2-enoyl-CoA. (S)-2-Methylbutanoyl-CoA + Acceptor <=> 2-Methylbut-2-enoyl-CoA + Reduced acceptor (R03172, EC 1.3.8.1, 1.3.8.5, 1.3.8.7). Catalysed by butyryl-CoA dehydrogenase: Arc42 (106137098); acyl-CoA dehydrogenase: Mcad; short-chain 2-methylacyl-CoA dehydrogenase: Acade (106136094).
- 2-Methylbut-2-enoyl-CoA => (2S,3S)-3-Hydroxy-2-methylbutanoyl-CoA. (2S,3S)-3-Hydroxy-2-methylbutanoyl-CoA <=> 2-Methylbut-2-enoyl-CoA + H2O (R04204, EC 4.2.1.17). Catalysed by enoyl-CoA hydratase: Echs1 (106142489); enoyl-CoA hydratase / long-chain 3-hydroxyacyl-CoA dehydrogenase: Mtpalpha (106133640).
- (2S,3S)-3-Hydroxy-2-methylbutanoyl-CoA <=> 2-Methylacetoacetyl-CoA. (2S,3S)-3-Hydroxy-2-methylbutanoyl-CoA + NAD+ <=> 2-Methylacetoacetyl-CoA + NADH + H+ (R04203, EC 1.1.1.178, 1.1.1.35). Catalysed by 3-hydroxyacyl-CoA dehydrogenase / 3-hydroxy-2-methylbutyryl-CoA dehydrogenase: scu (106133934).
- 2-Methylacetoacetyl-CoA => Propanoyl-CoA + Acetyl-CoA. Propanoyl-CoA + Acetyl-CoA <=> CoA + 2-Methylacetoacetyl-CoA (R00927, EC 2.3.1.16). Catalysed by acetyl-CoA acyltransferase: Mtpbeta (106135778).
- Acetyl-CoA <=> Acetoacetyl-CoA. 2 Acetyl-CoA <=> CoA + Acetoacetyl-CoA (R00238, EC 2.3.1.16, 2.3.1.9). Catalysed by acetyl-CoA C-acetyltransferase: Acat1 (106136112); acetyl-CoA acyltransferase: Mtpbeta.
- Acetyl-CoA + Acetoacetyl-CoA => (S)-3-Hydroxy-3-methylglutaryl-CoA. (S)-3-Hydroxy-3-methylglutaryl-CoA + CoA <=> Acetyl-CoA + H2O + Acetoacetyl-CoA (R01978, EC 2.3.3.10). Catalysed by hydroxymethylglutaryl-CoA synthase: Hmg-s (106132493).
- [Dihydrolipoyllysine-residue (2-methylpropanoyl)transferase] S-(2-methylpropanoyl)dihydrolipoyllysine => 2-Methylpropanoyl-CoA + Enzyme N6-(dihydrolipoyl)lysine. 2-Methylpropanoyl-CoA + Enzyme N6-(dihydrolipoyl)lysine <=> CoA + [Dihydrolipoyllysine-residue (2-methylpropanoyl)transferase] S-(2-methylpropanoyl)dihydrolipoyllysine (R02662, EC 2.3.1.168). Catalysed by 2-oxoisovalerate dehydrogenase E2 component (dihydrolipoyl transacylase): 106134102.
- 2-Methylpropanoyl-CoA => 2-Methylprop-2-enoyl-CoA. 2-Methylpropanoyl-CoA + Acceptor <=> 2-Methylprop-2-enoyl-CoA + Reduced acceptor (R02661, EC 1.3.8.1, 1.3.8.5, 1.3.8.7). Catalysed by butyryl-CoA dehydrogenase: Arc42; acyl-CoA dehydrogenase: Mcad; short-chain 2-methylacyl-CoA dehydrogenase: Acade.
- 2-Methylprop-2-enoyl-CoA => (S)-3-Hydroxyisobutyryl-CoA. 2-Methylprop-2-enoyl-CoA + H2O <=> (S)-3-Hydroxyisobutyryl-CoA (R04224, EC 4.2.1.17). Catalysed by enoyl-CoA hydratase: Echs1; enoyl-CoA hydratase / long-chain 3-hydroxyacyl-CoA dehydrogenase: Mtpalpha.
- (S)-3-Hydroxyisobutyryl-CoA => (S)-3-Hydroxyisobutyrate. (S)-3-Hydroxyisobutyryl-CoA + H2O <=> CoA + (S)-3-Hydroxyisobutyrate (R05064, EC 3.1.2.4). Catalysed by 3-hydroxyisobutyryl-CoA hydrolase: Hibch (106132491).
- (S)-3-Hydroxyisobutyrate <=> (S)-Methylmalonate semialdehyde. (S)-3-Hydroxyisobutyrate + NAD+ <=> (S)-Methylmalonate semialdehyde + NADH + H+ (R05066, EC 1.1.1.31). Catalysed by 3-hydroxyisobutyrate/3-hydroxypropionate dehydrogenase: hibadh (106142661).
- (S)-Methylmalonate semialdehyde => Methylmalonate. (S)-Methylmalonate semialdehyde + NAD+ + H2O <=> Methylmalonate + NADH + H+ (R03869, EC 1.2.1.3). Catalysed by aldehyde dehydrogenase family 7 member A1: Aldh7A1 (106138956).
- Methylmalonate => (R)-Methylmalonyl-CoA. Methylmalonate + CoA + ATP <=> (R)-Methylmalonyl-CoA + AMP + Diphosphate (R03383, EC 6.2.1.-). Catalysed by malonyl-CoA/methylmalonyl-CoA synthetase: Acsf3 (106135992).
- 3-Methylcrotonyl-CoA <=> 3-Hydroxyisovaleryl-CoA. 3-Hydroxyisovaleryl-CoA <=> 3-Methylcrotonyl-CoA + H2O (R04137, EC 4.2.1.17). Catalysed by enoyl-CoA hydratase: Echs1; enoyl-CoA hydratase / long-chain 3-hydroxyacyl-CoA dehydrogenase: Mtpalpha.
- Acetoacetate <=> Acetoacetyl-CoA. Succinyl-CoA + Acetoacetate <=> Succinate + Acetoacetyl-CoA (R00410, EC 2.8.3.5). Catalysed by 3-oxoacid CoA-transferase: SCOT (106133128).
- (R)-3-Amino-2-methylpropanoate <=> 2-Methyl-3-oxopropanoate. (R)-3-Amino-2-methylpropanoate + Pyruvate <=> 2-Methyl-3-oxopropanoate + L-Alanine (R02050, EC 2.6.1.40). Catalysed by alanine-glyoxylate transaminase / (R)-3-amino-2-methylpropionate-pyruvate transaminase: 106133390.
- 2-Methyl-3-oxopropanoate => Propanoyl-CoA. 2-Methyl-3-oxopropanoate + CoA + NAD+ <=> Propanoyl-CoA + CO2 + NADH + H+ (R00922, EC 1.2.1.27). Catalysed by malonate-semialdehyde dehydrogenase (acetylating) / methylmalonate-semialdehyde dehydrogenase: 106139510.
- L-3-Aminoisobutanoate <=> (S)-Methylmalonate semialdehyde. L-3-Aminoisobutanoate + 2-Oxoglutarate <=> (S)-Methylmalonate semialdehyde + L-Glutamate (R04188, EC 2.6.1.22). Catalysed by 4-aminobutyrate aminotransferase / (S)-3-amino-2-methylpropionate transaminase: Gabat (106131898).

## Modules complete in this genome
- Leucine degradation, leucine => acetoacetate + acetyl-CoA (M00036)
